Gut microbiome atlas model msp_1312: Lysine biosynthesis
Organism: unclassified Oscillibacter (metagenomic species pangenome msp_1312)
8 reactions.
The model file names no subsystems; reactions are grouped by the subsystem or pathway that their identifiers have in BiGG, VMH, KEGG or MetaCyc, so a group may be only a fragment of its pathway.

- 2-Oxoglutarate + L-2-Aminoadipate <=> L-Glutamate + 2-Oxoadipate in the cytosol. L-2-Aminoadipate:2-oxoglutarate aminotransferase (EC 2.6.1.39), no gene assigned.
- 2-Oxoglutarate + N-acetyl-LL-2,6-diaminopimelate <=> L-Glutamate + L-2-Acetamido-6-oxopimelate in the cytosol. Acetyl-L,L-diaminopimelate aminotransferase (EC 2.6.1.-), no gene assigned.
- H2O + Acetyl-CoA + tetrahydrodipicolinate <=> CoA + L-2-Acetamido-6-oxopimelate in the cytosol. Acetyl-CoA:L-2,3,4,5-tetrahydrodipicolinate N2-acetyltransferase (EC 2.3.1.89), no gene assigned.
- H2O + N-acetyl-LL-2,6-diaminopimelate => Acetate + LL-2,6-Diaminopimelate in the cytosol. N6-Acetyl-LL-2,6-diaminoheptanedioate amidohydrolase (EC 3.5.1.47), no gene assigned.
- LL-2,6-Diaminopimelate <=> meso-2,6-Diaminopimelate in the cytosol. LL-2,6-Diaminoheptanedioate 2-epimerase (EC 5.1.1.7), no gene assigned.
- ATP + meso-2,6-Diaminopimelate + UDP-N-acetylmuramoyl-L-alanyl-D-glutamate => ADP + Phosphate + H+ + UDP-N-acetylmuramoyl-L-alanyl-D-gamma-glutamyl-meso-2-6-diaminopimelate in the cytosol. UDP-N-acetylmuramoyl-L-alanyl-D-glutamate:meso-2,6- (EC 6.3.2.13), no gene assigned.
- ATP + Ala-Ala + UDP-N-acetylmuramoyl-L-alanyl-D-gamma-glutamyl-meso-2-6-diaminopimelate => ADP + Phosphate + H+ + UDP-N-acetylmuramoyl-L-alanyl-D-glutamyl-6-carboxy-L-lysyl-D-alanyl- D-alanine in the cytosol. UDP-N-acetylmuramoyl-L-alanyl-D-glutamyl-meso-2,6- (EC 6.3.2.10, 6.3.2.15), no gene assigned.
- NADP + tetrahydrodipicolinate <=> NADPH + H+ + Dihydrodipicolinate in the cytosol. 2,3,4,5-Tetrahydrodipicolinate:NADP+ oxidoreductase (EC 1.3.1.26), no gene assigned.